Organism: Streptomyces stelliscabiei. Proteins placed by automatic annotation (unreviewed entries).

Sub-pathway: menaquinol from 1,4-dihydroxy-2-naphthoate
Step 2 of 2: demethylmenaquinone methyltransferase (EC 2.1.1.163). Genes: menG (H4687_005429, A0A8I0TRR2)
  a 2-demethylmenaquinol + S-adenosyl-L-methionine = a menaquinol + S-adenosyl-L-homocysteine + H(+) [RHEA:42640]

Not placed at a step:
Member: futalosine hydrolase (EC 3.2.2.26). Genes: mqnB (H4687_004288, A0A8I0TRY4)
  futalosine + H2O = dehypoxanthine futalosine + hypoxanthine [RHEA:25904]
Member: aminodeoxyfutalosine synthase (EC 2.5.1.120). Genes: mqnE (H4687_005413, A0A8I0TT16)
  3-[(1-carboxyvinyl)-oxy]benzoate + S-adenosyl-L-methionine + H2O = 6-amino-6-deoxyfutalosine + hydrogencarbonate + L-methionine + H(+) [RHEA:33075]
Member: cyclic dehypoxanthinyl futalosine synthase (EC 1.21.98.1). Genes: mqnC (H4687_005426, A0A8I0P8N1)
  dehypoxanthine futalosine + S-adenosyl-L-methionine = cyclic dehypoxanthinylfutalosinate + 5'-deoxyadenosine + L-methionine + H(+) [RHEA:33083]
Member: 5,8-dihydroxy-2-naphthoate synthase (EC 4.1.99.29). Genes: mqnD (H4687_004289, A0A8I0TQP1)
  cyclic dehypoxanthinylfutalosinate = 1,4-dihydroxy-6-naphthoate + dihydroxyacetone [RHEA:33087]
Member: chorismate dehydratase (EC 4.2.1.151). Genes: mqnA (H4687_005423, A0A8I0PAT0)
  chorismate = 3-[(1-carboxyvinyl)-oxy]benzoate + H2O [RHEA:40051]

Pathway: menaquinone biosynthesis (quinol/quinone metabolism) in Streptomyces stelliscabiei.
